UDP-N-acetyl-alpha-D-glucosamine biosynthesis in Mycolicibacterium tusciae

Class: Nucleotide-sugar biosynthesis. Proteins placed by automatic annotation (unreviewed entries).

Sub-pathway: UDP-N-acetyl-alpha-D-glucosamine from N-acetyl-alpha-D-glucosamine 1-phosphate
Step 1 of 1: UDP-N-acetylglucosamine diphosphorylase (EC 2.7.7.23); glucosamine-1-phosphate N-acetyltransferase (EC 2.3.1.157). Genes: glmU (BST47_16755, A0A1X0JMS8)
  N-acetyl-alpha-D-glucosamine 1-phosphate + UTP + H(+) = UDP-N-acetyl-alpha-D-glucosamine + diphosphate [RHEA:13509]
  alpha-D-glucosamine 1-phosphate + acetyl-CoA = N-acetyl-alpha-D-glucosamine 1-phosphate + CoA + H(+) [RHEA:13725]
